Riboflavin biosynthesis in Pseudorhodobacter antarcticus

Class: Cofactor biosynthesis. Proteins placed by automatic annotation (unreviewed entries).

Sub-pathway: 2-hydroxy-3-oxobutyl phosphate from D-ribulose 5-phosphate
Step 1 of 1: 3,4-dihydroxy-2-butanone-4-phosphate synthase (EC 4.1.99.12). Genes: ribB (SAMN05216227_1005141, A0A1H8CUF7)
  D-ribulose 5-phosphate = (2S)-2-hydroxy-3-oxobutyl phosphate + formate + H(+) [RHEA:18457]

Sub-pathway: 5-amino-6-(D-ribitylamino)uracil from GTP
Step 1 of 4: GTP cyclohydrolase II (EC 3.5.4.25). Genes: ribA (SAMN05216227_102144, A0A1H8IRR5)
  GTP + 4 H2O = 2,5-diamino-6-hydroxy-4-(5-phosphoribosylamino)-pyrimidine + formate + 2 phosphate + 3 H(+) [RHEA:23704]
Step 2 of 4: diaminohydroxyphosphoribosylaminopyrimidine deaminase (EC 3.5.4.26); 5-amino-6-(5-phosphoribosylamino)uracil reductase (EC 1.1.1.193). Genes: SAMN05216227_100595 (A0A1H8CQ25)
  2,5-diamino-6-hydroxy-4-(5-phosphoribosylamino)-pyrimidine + H2O + H(+) = 5-amino-6-(5-phospho-D-ribosylamino)uracil + NH4(+) [RHEA:21868]
  5-amino-6-(5-phospho-D-ribitylamino)uracil + NADP(+) = 5-amino-6-(5-phospho-D-ribosylamino)uracil + NADPH + H(+) [RHEA:17845]

Sub-pathway: riboflavin from 2-hydroxy-3-oxobutyl phosphate and 5-amino-6-(D-ribitylamino)uracil
Step 1 of 2: 6,7-dimethyl-8-ribityllumazine synthase (EC 2.5.1.78). Genes: ribH (SAMN05216227_1005142, A0A1H8CUL2)
  (2S)-2-hydroxy-3-oxobutyl phosphate + 5-amino-6-(D-ribitylamino)uracil = 6,7-dimethyl-8-(1-D-ribityl)lumazine + phosphate + 2 H2O + H(+) [RHEA:26152]
